One subsystem of EMBL GEMs Flavobacterium noncentrifugens CGMCC 1 10076, a genome-scale metabolic model of Flavobacterium noncentrifugens CGMCC 1 10076: 4 reactions and 4 genes.
The model file names no subsystems; reactions are grouped by the subsystem or pathway that their identifiers have in BiGG, VMH, KEGG or MetaCyc, so a group may be only a fragment of its pathway.

1. Glutamine synthetase, EC 6.3.1.2
   ATP + L-Glutamate + Ammonium -> ADP + L-Glutamine + H+ + Phosphate  (cytosol)
   Genes: WP_091395888.1

2. Glutamate dehydrogenase  NAD, EC 1.4.1.4
   L-Glutamate + H2O + Nicotinamide adenine dinucleotide -> 2-Oxoglutarate + H+ + Nicotinamide adenine dinucleotide - reduced + Ammonium  (cytosol)
   Genes: WP_091391808.1 or WP_091392592.1

3. Glutamate dehydrogenase (NADP), EC 1.4.1.4
   L-Glutamate + H2O + Nicotinamide adenine dinucleotide phosphate <-> 2-Oxoglutarate + H+ + Nicotinamide adenine dinucleotide phosphate - reduced + Ammonium  (cytosol)
   Genes: WP_091391808.1 or WP_091392592.1

4. Glutaminase, EC 6.3.5.5
   L-Glutamine + H2O -> L-Glutamate + Ammonium  (periplasm)
   Genes: WP_091397720.1

Subsystem: Glutamate metabolism